L-leucine biosynthesis in Silvanigrella paludirubra

Class: Amino-acid biosynthesis. Proteins placed by automatic annotation (unreviewed entries).

Sub-pathway: L-leucine from 3-methyl-2-oxobutanoate
Step 2 of 4: 3-isopropylmalate dehydratase (EC 4.2.1.33). Genes: leuC (GCL60_12225, A0A6N6VRE7), leuD (GCL60_05010, A0A6N6VU76), leuD (GCL60_12220, A0A6N6VUR4), leuC (GCL60_05015, A0A6N6VXQ9)
  (2R,3S)-3-isopropylmalate = (2S)-2-isopropylmalate [RHEA:32287]
Step 3 of 4: 3-isopropylmalate dehydrogenase (EC 1.1.1.85). Genes: leuB (GCL60_12215, A0A6N6VRA1), leuB (GCL60_05005, A0A6N6VTG1)
  (2R,3S)-3-isopropylmalate + NAD(+) = 4-methyl-2-oxopentanoate + CO2 + NADH [RHEA:32271]
Step 4 of 4: branched-chain-amino-acid transaminase (EC 2.6.1.42). Genes: GCL60_15110 (A0A6N6VNT1)
  L-leucine + 2-oxoglutarate = 4-methyl-2-oxopentanoate + L-glutamate [RHEA:18321]
  L-valine + 2-oxoglutarate = 3-methyl-2-oxobutanoate + L-glutamate [RHEA:24813]
  L-isoleucine + 2-oxoglutarate = (S)-3-methyl-2-oxopentanoate + L-glutamate [RHEA:24801]
Step 4 of 4: branched-chain-amino-acid transaminase (EC 2.6.1.42). Genes: ilvE (GCL60_12210, A0A6N6VQR5)
  L-valine + 2-oxoglutarate = 3-methyl-2-oxobutanoate + L-glutamate [RHEA:24813]
  L-isoleucine + 2-oxoglutarate = (S)-3-methyl-2-oxopentanoate + L-glutamate [RHEA:24801]
  L-leucine + 2-oxoglutarate = 4-methyl-2-oxopentanoate + L-glutamate [RHEA:18321]
